Pathway: Linoleic acid metabolism - Protobothrops mucrosquamatus (Taiwan habu)
KEGG pathway pmur00591
Organism: Protobothrops mucrosquamatus (Taiwan habu) (Eukaryotes > Animals > Reptiles > Squamata)
The steps and any description are KEGG's general ones. This genome's genes are matched to them by orthology.
Class: Metabolism > Lipid metabolism

Reactions:
  Phosphatidylcholine => Linoleate. Phosphatidylcholine + H2O <=> 1-Acyl-sn-glycero-3-phosphocholine + Linoleate (R07064, EC 3.1.1.4). Catalysed by secretory phospholipase A2: PLA2G12A (107283488), PLA2G10 (107283967), PLA2G3 (107285445), 107286464, 107287543, 107288271, PLA2G1B (107288814), 107291352, 107291353, 107291354, 107291355, 107291356, 107291370, PLA2G12B (107295794), 114922854, 114922855; phospholipase B1, membrane-associated: 107299525; cytosolic phospholipase A2: 107282383, PLA2G4A (107285159), 107287425, 107287426, 107287427, 107287428, 107287429, 107287430, 107287431, 107293326, 107293327, 107295750, 107295751, 107300179, 114922215; HRAS-like suppressor 3: 107293664, 107293665, 114923043, 114923310.
